Ascorbate and aldarate metabolism - Bradyrhizobium amphicarpaeae
KEGG pathway brq00053
Organism: Bradyrhizobium amphicarpaeae (Prokaryotes > Bacteria > Alphaproteobacteria > Bradyrhizobium)
Genes are placed on KEGG's reference pathway by orthology. The organism may not use every step.
Class: Metabolism > Carbohydrate metabolism

UDP-GlcA/GalA biosynthesis, UDP-Glc => UDP-GlcA => UDP-GalA (module M00999, complete in this genome)
Step 1: UDP-glucose => UDP-glucuronate. UDP-glucose + H2O + 2 NAD+ <=> UDP-glucuronate + 2 NADH + 2 H+ (R00286, EC 1.1.1.22). Catalysed by UDPglucose 6-dehydrogenase: CIT40_29650.
Step 2: UDP-glucuronate <=> UDP-D-galacturonate (R01385, EC 5.1.3.6). Catalysed by UDP-glucuronate 4-epimerase: CIT40_21545.

Further reactions
* L-Gulonate <=> L-Gulono-1,4-lactone. L-Gulono-1,4-lactone + H2O <=> L-Gulonate (R02933, EC 3.1.1.17). Catalysed by gluconolactonase: CIT40_08560, CIT40_08600, CIT40_23625, CIT40_24070, CIT40_25350.
* L-Galactose => L-Galactono-1,4-lactone. L-Galactose + NAD+ <=> L-Galactono-1,4-lactone + NADH + H+ (R07675, EC 1.1.1.122). Catalysed by D-threo-aldose 1-dehydrogenase: CIT40_29795.
* D-Glucuronolactone <=> D-Glucarate. D-Glucuronolactone + NAD+ + 2 H2O <=> D-Glucarate + NADH + H+ (R02957, EC 1.2.1.3). Catalysed by aldehyde dehydrogenase (NAD+): CIT40_03445, CIT40_08595.
* D-Glucarate <=> 5-Dehydro-4-deoxy-D-glucarate. D-Glucarate <=> 5-Dehydro-4-deoxy-D-glucarate + H2O (R02752, EC 4.2.1.40). Catalysed by glucarate dehydratase: gudD (CIT40_21340).
* 5-Dehydro-4-deoxy-D-glucarate <=> 2,5-Dioxopentanoate. 5-Dehydro-4-deoxy-D-glucarate <=> 2,5-Dioxopentanoate + H2O + CO2 (R02279, EC 4.2.1.41). Catalysed by 5-dehydro-4-deoxyglucarate dehydratase: kdgD (CIT40_21335).
* 2,5-Dioxopentanoate <=> 2-Oxoglutarate. 2,5-Dioxopentanoate + NADP+ + H2O <=> 2-Oxoglutarate + NADPH + H+ (R00264, EC 1.2.1.3). Catalysed by aldehyde dehydrogenase (NAD+): CIT40_03445, CIT40_08595.
* D-Glucarate <=> 2-Dehydro-3-deoxy-D-glucarate. D-Glucarate <=> 2-Dehydro-3-deoxy-D-glucarate + H2O (R08056, EC 4.2.1.40). Catalysed by glucarate dehydratase: gudD.
* 2-Dehydro-3-deoxy-L-arabinonate <=> 2,5-Dioxopentanoate. 2-Dehydro-3-deoxy-L-arabinonate <=> 2,5-Dioxopentanoate + H2O (R02278, EC 4.2.1.43). Catalysed by 2-keto-3-deoxy-L-arabinonate dehydratase: CIT40_29215.
* D-Galacturonate => D-Galactaro-1,5-lactone. D-Galacturonate + NAD+ <=> D-Galactaro-1,5-lactone + NADH + H+ (R10841, EC 1.1.1.203). Catalysed by uronate dehydrogenase: CIT40_08605.
* D-Galactarate <=> 5-Dehydro-4-deoxy-D-glucarate. D-Galactarate <=> 5-Dehydro-4-deoxy-D-glucarate + H2O (R05608, EC 4.2.1.42). Catalysed by galactarate dehydratase: garD (CIT40_21350).

Compounds on the reference map, across all species
Pyruvate; 2-Oxoglutarate; UDP-glucose; Ascorbate; GDP-mannose; myo-Inositol; UDP-glucuronate; D-Glucuronate; D-Arabinose; D-Xylulose 5-phosphate; L-Arabinose; D-Galacturonate; 2,5-Dioxopentanoate; L-Arabinonate; D-Tagaturonate; UDP-D-galacturonate; 3-Dehydro-L-gulonate; D-Arabinono-1,4-lactone; 5-Dehydro-4-deoxy-D-glucarate; 2-Dehydro-3-deoxy-L-arabinonate; L-Gulonate; D-Glucarate; D-Arabinonate; D-Galactarate; L-Gulono-1,4-lactone; Monodehydroascorbate; L-Ribulose 5-phosphate; L-Arabinono-1,4-lactone; L-Galactono-1,4-lactone; 2-Hydroxy-3-oxopropanoate; Threonate; L-Galactose; GDP-L-galactose; D-Glucuronolactone; beta-D-Glucuronoside; 3-Dehydro-L-threonate; L-xylo-Hexulonolactone; L-Xylulose 5-phosphate; 2-Dehydro-3-deoxy-D-xylonate; 2-Dehydro-3-deoxy-D-glucarate; 1-Phospho-alpha-D-galacturonate; (4R,5S)-4,5,6-Trihydroxy-2,3-dioxohexanoate; D-Glucuronate 1-phosphate; L-Xylonate; L-Lyxonate; Dehydroascorbate; Dehydro-D-arabinono-1,4-lactone; 3-Dehydro-L-gulonate 6-phosphate; L-Gulose; L-Gulose 1-phosphate; GDP-L-gulose; beta-L-Galactose 1-phosphate; L-Galactonate; L-Ascorbate 6-phosphate; D-Galactaro-1,5-lactone; D-Galactaro-1,4-lactone; L-Galactono-1,5-lactone

Modules complete in this genome
* UDP-GlcA/GalA biosynthesis, UDP-Glc => UDP-GlcA => UDP-GalA (M00999)

Related pathways
* Citrate cycle (TCA cycle); Pentose and glucuronate interconversions; Fructose and mannose metabolism; Amino sugar and nucleotide sugar metabolism; Glyoxylate and dicarboxylate metabolism
